EMBL GEMs Streptosporangium amethystogenes NRRL B 2639: Pentose and glucuronate interconversions
Organism: Streptosporangium amethystogenes NRRL B 2639
3 reactions and 3 genes.
The model file names no subsystems; reactions are grouped by the subsystem or pathway that their identifiers have in BiGG, VMH, KEGG or MetaCyc, so a group may be only a fragment of its pathway.

1. Ribitol transport in via proton symporter (Rbtt2)
   H+ [extracellular space] + Ribitol [extracellular space] → H+ [cytosol] + Ribitol [cytosol]

2. Ribitol dehydrogenase (RBTDG), EC 1.1.1.56
   Nicotinamide adenine dinucleotide + Ribitol ⇌ H+ + Nicotinamide adenine dinucleotide - reduced + D-Ribulose  (cytosol)
   Genes: WP_030918628.1 or WP_051753307.1

3. RBK Dr (RBK_Dr), EC 2.7.1.16, 2.7.1.47
   ATP + D-Ribulose → ADP + H+ + D-Ribulose 5-phosphate  (cytosol)
   Genes: WP_030916202.1

Genes: WP_030916202.1, WP_030918628.1, WP_051753307.1